Organism: Arabidopsis thaliana
Source: MapMan bin assignment (MapMan store resource 532)

Genes assigned to this bin (3):
- TFL1 (PEBP (phosphatidylethanolamine-binding protein) family protein)
- ATC (centroradiali)
- BFT (PEBP (phosphatidylethanolamine-binding protein) family protein)

MapMan bin: Plant reproduction > flowering > flowering modulation > effector protein (TFL/BFT/CEN)
Identifier: 28.1.3.5
Parent bin: Plant reproduction > flowering > flowering modulation
